EMBL GEMs Flavobacterium xueshanense CGMCC 1 9227: Arginine and proline metabolism
Organism: Flavobacterium xueshanense CGMCC 1 9227
20 reactions and 18 genes.
The model file names no subsystems; reactions are grouped by the subsystem or pathway that their identifiers have in BiGG, VMH, KEGG or MetaCyc, so a group may be only a fragment of its pathway.

reaction | equation | compartment | EC | gene rule | PMID
ACGK: Acetylglutamate kinase | N-Acetyl-L-glutamate + ATP → N-Acetyl-L-glutamyl 5-phosphate + ADP | cytosol | 2.7.2.8 | WP_091206138.1 | -
AGPR: N-acetyl-g-glutamyl-phosphate reductase | N-Acetyl-L-glutamate 5-semialdehyde + NADP+ + Phosphate ⇌ N-Acetyl-L-glutamyl 5-phosphate + H+ + NADPH | cytosol | 1.2.1.38 | WP_091206157.1 | -
ACOTA: Acetylornithine transaminase | N2-Acetyl-L-ornithine + 2-Oxoglutarate ⇌ N-Acetyl-L-glutamate 5-semialdehyde + L-Glutamate | cytosol | 2.6.1.11 | WP_091206154.1 or WP_091208971.1 | -
GLU5K: Glutamate 5-kinase | ATP + L-Glutamate → ADP + L-Glutamate 5-phosphate | cytosol | 2.7.2.11 | WP_091206145.1 | -
G5SD: Glutamate-5-semialdehyde dehydrogenase | L-Glutamate 5-phosphate + H+ + NADPH → L-Glutamate 5-semialdehyde + NADP+ + Phosphate | cytosol | 1.2.1.41 | WP_091206149.1 | -
G5SADs: L-glutamate 5-semialdehyde dehydratase (spontaneous) | L-Glutamate 5-semialdehyde → 1-Pyrroline-5-carboxylate + H+ + H2O | cytosol | - | none (spontaneous) | -
P5CD: 1-pyrroline-5-carboxylate dehydrogenase | 1-Pyrroline-5-carboxylate + 2 H2O + NAD+ → L-Glutamate + H+ + NADH | cytosol | 1.5.1.12 | WP_091202699.1 or WP_091204916.1 | -
P5CR: Pyrroline-5-carboxylate reductase | 1-Pyrroline-5-carboxylate + 2 H+ + NADPH → NADP+ + L-Proline | cytosol | 1.5.1.2 | WP_091203233.1 | -
PROD2: Proline dehydrogenase | FAD + L-Proline → 1-Pyrroline-5-carboxylate + FADH2 + H+ | cytosol | 1.5.99.8 | WP_091204916.1 | -
P5CRx: Pyrroline-5-carboxylate reductase(nadh) | 1-Pyrroline-5-carboxylate + 2 H+ + NADH → NAD+ + L-Proline | cytosol | 1.5.99.8 | WP_091203233.1 | -
CBPS: Carbamoyl-phosphate synthase (glutamine-hydrolysing) | 2 ATP + L-Glutamine + H2O + Bicarbonate → 2 ADP + Carbamoyl phosphate + L-Glutamate + 2 H+ + Phosphate | cytosol | 6.3.5.5 | WP_091203656.1 or WP_091206677.1 or (WP_091203656.1 and WP_091206677.1) | -
OCBT: Ornithine carbamoyltransferase | Carbamoyl phosphate + Ornithine ⇌ L-Citrulline + H+ + Phosphate | cytosol | 2.1.3.3 | WP_091206141.1 | -
ARGSS: Argininosuccinate synthase | L-Aspartate + ATP + L-Citrulline → AMP + N(omega)-(L-Arginino)succinate + H+ + Diphosphate | cytosol | 6.3.4.5 | WP_091206131.1 or WP_091206160.1 | -
ARGSL: Argininosuccinate lyase | N(omega)-(L-Arginino)succinate ⇌ L-Arginine + Fumarate | cytosol | 4.3.2.1 | WP_091206131.1 | -
ARGDC: Arginine decarboxylase | L-Arginine + H+ → Agmatine + CO2 | cytosol | 4.1.1.19 | WP_091204907.1 | -
ORNTA: Ornithine transaminase | 2-Oxoglutarate + Ornithine → L-Glutamate + L-Glutamate 5-semialdehyde | cytosol | 2.6.1.13 | WP_091208971.1 | -
PTRCTA: Putrescine Transaminase | 2-Oxoglutarate + Putrescine → 4-Aminobutanal + L-Glutamate | cytosol | 2.6.1.82 | - | -
ABUTD: Aminobutyraldehyde dehydrogenase | 4-Aminobutanal + H2O + NAD+ → 4-Aminobutanoate + 2 H+ + NADH | cytosol | 1.2.1.3 | WP_091207372.1 | -
SSALx: Succinate-semialdehyde dehydrogenase (NAD) | H2O + NAD+ + Succinic semialdehyde → 2 H+ + NADH + Succinate | cytosol | 1.2.1.24 | WP_091204099.1 or WP_091204806.1 | -
SSALy: Succinate-semialdehyde dehydrogenase (NADP) | H2O + NADP+ + Succinic semialdehyde → 2 H+ + NADPH + Succinate | cytosol | 1.2.1.79 | WP_091204099.1 or WP_091204806.1 | -

Genes: WP_091207372.1, WP_091206138.1, WP_091206154.1, WP_091208971.1, WP_091206157.1, WP_091204907.1, WP_091206131.1, WP_091206160.1, WP_091203656.1, WP_091206677.1, WP_091206149.1, WP_091206145.1, WP_091206141.1, WP_091202699.1, WP_091204916.1, WP_091203233.1, WP_091204099.1, WP_091204806.1